MapMan bin: Chromatin organisation > DNA methylation > RNA-directed DNA methylation (RdDM) pathway > RNA polymerase-V auxiliary factor (KTF1/SPT5L)
Species: Capsicum annuum
Database: MapMan bin assignment (PLAZA 5.0)
Identifier: 12.5.1.5
Parent bin: Chromatin organisation > DNA methylation > RNA-directed DNA methylation (RdDM) pathway

Genes assigned to this bin (1):
- CAN.G459.35
